Organism: Draconibacterium halophilum. Proteins placed by automatic annotation (unreviewed entries).

Other members. Genes: treZ (G0Q07_15730, A0A6C0RHR1)

Pathway: trehalose biosynthesis (glycan biosynthesis) in Draconibacterium halophilum.
